KBase model GCF_000754265.1: Reactions with no subsystem (part 2 of 2)
Organism: Candidatus Palibaumannia cicadellinicola
198 reactions and 131 genes.

- NADPH + H+ + 15-methyl-3-oxo-hexa-decanoyl-ACP <-> NADP + 15-methyl-3-hydroxy-hexa-decanoyl-ACP in the cytosol. 15-methyl-3-oxo-hexa-decanoyl-ACP:NADP+ oxidoreductase (EC 1.1.1.0), encoded by IM45_RS02415.
- 15-methyl-3-hydroxy-hexa-decanoyl-ACP -> H2O + 15-methyl-trans-hexa-dec-2-enoyl-ACP in the cytosol. 15-methyl-3-hydroxy-hexa-decanoyl-ACP hydro-lyase (EC 4.2.1.0), no gene assigned.
- NADH + H+ + 15-methyl-trans-hexa-dec-2-enoyl-ACP -> NAD + 15-methyl-hexa-decanoyl-ACP in the cytosol. 15-methyl-trans-hexa-dec-2-enoyl-ACP:NAD+ oxidoreductase (A-specific) (EC 1.3.1.0), encoded by IM45_RS01685.
- NADPH + H+ + 4-methyl-3-oxo-pentanoyl-ACP <-> NADP + 4-methyl-3-hydroxy-pentanoyl-ACP in the cytosol. 4-methyl-3-oxo-pentanoyl-ACP:NADP+ oxidoreductase (EC 1.1.1.0), encoded by IM45_RS02415.
- NADPH + H+ + 4-methyl-3-oxo-hexanoyl-ACP <-> NADP + 4-methyl-3-hydroxy-hexanoyl-ACP in the cytosol. 4-methyl-3-oxo-hexanoyl-ACP:NADP+ oxidoreductase (EC 1.1.1.0), encoded by IM45_RS02415.
- 4-methyl-3-hydroxy-hexanoyl-ACP -> H2O + 4-methyl-trans-hex-2-enoyl-ACP in the cytosol. 4-methyl-3-hydroxy-hexanoyl-ACP hydro-lyase (EC 4.2.1.0), no gene assigned.
- NADH + H+ + 4-methyl-trans-hex-2-enoyl-ACP -> NAD + 4-methyl-hexanoyl-ACP in the cytosol. 4-methyl-trans-hex-2-enoyl-ACP:NAD+ oxidoreductase (A-specific) (EC 1.3.1.0), encoded by IM45_RS01685.
- Malonyl-acyl-carrierprotein- + 4-methyl-hexanoyl-ACP -> CO2 + ACP + 6-methyl-3-oxo-octanoyl-ACP in the cytosol. 4-methyl-hexanoyl-ACP:malonyl-[acyl-carrier-protein] C-acyltransferase (decarboxylating) (EC 2.3.1.0), encoded by IM45_RS02425.
- NADPH + H+ + 6-methyl-3-oxo-octanoyl-ACP <-> NADP + 6-methyl-3-hydroxy-octanoyl-ACP in the cytosol. 6-methyl-3-oxo-octanoyl-ACP:NADP+ oxidoreductase (EC 1.1.1.0), encoded by IM45_RS02415.
- 6-methyl-3-hydroxy-octanoyl-ACP -> H2O + 6-methyl-trans-oct-2-enoyl-ACP in the cytosol. 6-methyl-3-hydroxy-octanoyl-ACP hydro-lyase (EC 4.2.1.0), no gene assigned.
- NADH + H+ + 6-methyl-trans-oct-2-enoyl-ACP -> NAD + 6-methyl-octanoyl-ACP in the cytosol. 6-methyl-trans-oct-2-enoyl-ACP:NAD+ oxidoreductase (A-specific) (EC 1.3.1.0), encoded by IM45_RS01685.
- Malonyl-acyl-carrierprotein- + 6-methyl-octanoyl-ACP -> CO2 + ACP + 8-methyl-3-oxo-decanoyl-ACP in the cytosol. 6-methyl-octanoyl-ACP:malonyl-[acyl-carrier-protein] C-acyltransferase (decarboxylating) (EC 2.3.1.0), encoded by IM45_RS02425.
- NADPH + H+ + 8-methyl-3-oxo-decanoyl-ACP <-> NADP + 8-methyl-3-hydroxy-decanoyl-ACP in the cytosol. 8-methyl-3-oxo-decanoyl-ACP:NADP+ oxidoreductase (EC 1.1.1.0), encoded by IM45_RS02415.
- 8-methyl-3-hydroxy-decanoyl-ACP -> H2O + 8-methyl-trans-dec-2-enoyl-ACP in the cytosol. 8-methyl-3-hydroxy-decanoyl-ACP hydro-lyase (EC 4.2.1.0), no gene assigned.
- NADH + H+ + 8-methyl-trans-dec-2-enoyl-ACP -> NAD + 8-methyl-decanoyl-ACP in the cytosol. 8-methyl-trans-dec-2-enoyl-ACP:NAD+ oxidoreductase (A-specific) (EC 1.3.1.0), encoded by IM45_RS01685.
- Malonyl-acyl-carrierprotein- + 8-methyl-decanoyl-ACP -> CO2 + ACP + 10-methyl-3-oxo-dodecanoyl-ACP in the cytosol. 8-methyl-decanoyl-ACP:malonyl-[acyl-carrier-protein] C-acyltransferase (decarboxylating) (EC 2.3.1.0), encoded by IM45_RS02425.
- NADPH + H+ + 10-methyl-3-oxo-dodecanoyl-ACP <-> NADP + 10-methyl-3-hydroxy-dodecanoyl-ACP in the cytosol. 10-methyl-3-oxo-dodecanoyl-ACP:NADP+ oxidoreductase (EC 1.1.1.0), encoded by IM45_RS02415.
- 10-methyl-3-hydroxy-dodecanoyl-ACP -> H2O + 10-methyl-trans-dodec-2-enoyl-ACP in the cytosol. 10-methyl-3-hydroxy-dodecanoyl-ACP hydro-lyase (EC 4.2.1.0), no gene assigned.
- NADH + H+ + 10-methyl-trans-dodec-2-enoyl-ACP -> NAD + 10-methyl-dodecanoyl-ACP in the cytosol. 10-methyl-trans-dodec-2-enoyl-ACP:NAD+ oxidoreductase (A-specific) (EC 1.3.1.0), encoded by IM45_RS01685.
- Malonyl-acyl-carrierprotein- + 10-methyl-dodecanoyl-ACP -> CO2 + ACP + 12-methyl-3-oxo-tetra-decanoyl-ACP in the cytosol. 10-methyl-dodecanoyl-ACP:malonyl-[acyl-carrier-protein] C-acyltransferase (decarboxylating) (EC 2.3.1.0), encoded by IM45_RS02425.
- NADPH + H+ + 12-methyl-3-oxo-tetra-decanoyl-ACP <-> NADP + 12-methyl-3-hydroxy-tetra-decanoyl-ACP in the cytosol. 12-methyl-3-oxo-tetra-decanoyl-ACP:NADP+ oxidoreductase (EC 1.1.1.0), encoded by IM45_RS02415.
- 12-methyl-3-hydroxy-tetra-decanoyl-ACP -> H2O + 12-methyl-trans-tetra-dec-2-enoyl-ACP in the cytosol. 12-methyl-3-hydroxy-tetra-decanoyl-ACP hydro-lyase (EC 4.2.1.0), no gene assigned.
- NADH + H+ + 12-methyl-trans-tetra-dec-2-enoyl-ACP -> NAD + 12-methyl-tetra-decanoyl-ACP in the cytosol. 12-methyl-trans-tetra-dec-2-enoyl-ACP:NAD+ oxidoreductase (A-specific) (EC 1.3.1.0), encoded by IM45_RS01685.
- Malonyl-acyl-carrierprotein- + 12-methyl-tetra-decanoyl-ACP -> CO2 + ACP + 14-methyl-3-oxo-hexa-decanoyl-ACP in the cytosol. 12-methyl-tetra-decanoyl-ACP:malonyl-[acyl-carrier-protein] C-acyltransferase (decarboxylating) (EC 2.3.1.0), encoded by IM45_RS02425.
- NADPH + H+ + 14-methyl-3-oxo-hexa-decanoyl-ACP <-> NADP + 14-methyl-3-hydroxy-hexa-decanoyl-ACP in the cytosol. 14-methyl-3-oxo-hexa-decanoyl-ACP:NADP+ oxidoreductase (EC 1.1.1.0), encoded by IM45_RS02415.
- 14-methyl-3-hydroxy-hexa-decanoyl-ACP -> H2O + 14-methyl-trans-hexa-dec-2-enoyl-ACP in the cytosol. 14-methyl-3-hydroxy-hexa-decanoyl-ACP hydro-lyase (EC 4.2.1.0), no gene assigned.
- NADH + H+ + 14-methyl-trans-hexa-dec-2-enoyl-ACP -> NAD + 14-methyl-hexa-decanoyl-ACP in the cytosol. 14-methyl-trans-hexa-dec-2-enoyl-ACP:NAD+ oxidoreductase (A-specific) (EC 1.3.1.0), encoded by IM45_RS01685.
- -> DNA replication in the cytosol. DNA replication, encoded by IM45_RS00380 and IM45_RS02170 and IM45_RS00735 and IM45_RS01335 and IM45_RS00650 and IM45_RS00910 and IM45_RS00745 and IM45_RS00605 and IM45_RS03395 and IM45_RS02995 and IM45_RS01715 and IM45_RS02395 and IM45_RS00740.
- Isopentenyldiphosphate + all-trans-Heptaprenyl diphosphate -> PPi + H+ + Farnesylfarnesylgeraniol in the cytosol. rxn12008 (EC 2.5.1.-), encoded by IM45_RS03550.
- H2O + gly-asp-L <-> Glycine + L-Aspartate in the cytosol. aminopeptidase (EC 3.4.13.18), encoded by IM45_RS02920 or IM45_RS01630.
- H2O + Gly-Phe <-> Glycine + L-Phenylalanine in the cytosol. Gly-Phe aminopeptidase (EC 3.4.11.2), encoded by IM45_RS02920 or IM45_RS01630.
- H2O + L-alanylglycine <-> Glycine + L-Alanine in the cytosol. aminopeptidase (EC 3.4.13.18), encoded by IM45_RS02920 or IM45_RS01630.
- H2O + Gly-Tyr <-> Glycine + L-Tyrosine in the cytosol. Gly-Try aminopeptidase (EC 3.4.11.2), encoded by IM45_RS02920 or IM45_RS01630.
- H2O + Gly-Gln <-> Glycine + L-Glutamine in the cytosol. aminopeptidase (EC 3.4.13.18), encoded by IM45_RS02920 or IM45_RS01630.
- H2O + Gly-Cys <-> Glycine + L-Cysteine in the cytosol. Gly-Cys aminopeptidase (EC 3.4.11.2), encoded by IM45_RS02920 or IM45_RS01630.
- H2O + gly-glu-L <-> L-Glutamate + Glycine in the cytosol. methionyl aminopeptidase, encoded by IM45_RS02920 or IM45_RS01630.
- ATP + L-Glutamate + 10-Formyltetrahydrofolate -> ADP + Phosphate + H+ + 10-Formyl-THF-L-glutamate in the cytosol. 10-Formyltetrahydrofolate:L-glutamate ligase (ADP-forming) (EC 6.3.2.12, 6.3.2.17), encoded by IM45_RS02050.
- H2O + ala-L-glu-L <-> L-Glutamate + L-Alanine in the cytosol. methionyl aminopeptidase, encoded by IM45_RS02920 or IM45_RS01630.
- 2-Oxoglutarate + 4-Hydroxy-L-glutamate <-> L-Glutamate + 4-Hydroxy-2-oxoglutarate in the cytosol. 4-Hydroxy-L-glutamate:2-oxoglutarate aminotransferase (EC 2.6.1.23), encoded by IM45_RS02270.
- H2O + ala-L-Thr-L <-> L-Alanine + L-Threonine in the cytosol. methionyl aminopeptidase, encoded by IM45_RS02920 or IM45_RS01630.
- H2O + Ala-Gln <-> L-Alanine + L-Glutamine in the cytosol. aminopeptidase (EC 3.4.13.18), encoded by IM45_RS02920 or IM45_RS01630.
- H2O + ala-L-asp-L <-> L-Alanine + L-Aspartate in the cytosol. aminopeptidase (EC 3.4.13.18), encoded by IM45_RS02920 or IM45_RS01630.
- H2O + Ala-His <-> L-Alanine + L-Histidine in the cytosol. aminopeptidase (EC 3.4.13.18), encoded by IM45_RS02920 or IM45_RS01630.
- H2O + H+ + met-L-ala-L <-> L-Alanine + L-Methionine in the cytosol. methionyl aminopeptidase, encoded by IM45_RS02920 or IM45_RS01630.
- Acetyl-CoA + L-Alanine -> CoA + 2-Amino-4-oxopentanoate in the cytosol. rxn00281 (EC 2.3.1.-), no gene assigned.
- H2O + Gly-Met <-> Glycine + L-Methionine in the cytosol. aminopeptidase (EC 3.4.13.18), encoded by IM45_RS02920 or IM45_RS01630.
- H2O + Gly-Leu <-> Glycine + L-Leucine in the cytosol. Gly-Leu aminopeptidase (EC 3.4.11.2), encoded by IM45_RS02920 or IM45_RS01630.
- H2O + gly-asn-L <-> Glycine + L-Asparagine in the cytosol. methionyl aminopeptidase, encoded by IM45_RS02920 or IM45_RS01630.
- NADH + Acetate + Glycine + 2 H+ -> H2O + NAD + L-Threonine in the cytosol. Threonine dehydrogenase, no gene assigned.
- S-Adenosyl-homocysteine + H+ + 5-Methyltetrahydropteroyltri-L-glutamate <-> S-Adenosyl-L-methionine + Tetrahydropteroyltri-L-glutamate in the cytosol. Methyltransferase (EC 2.1.1.-), encoded by IM45_RS00090.
- S-Adenosyl-L-methionine + Putrescine -> CO2 + 5-Methylthioadenosine + Spermidine in the cytosol. Spermidine synthase, no gene assigned.
- H+ + 5-Methylthioadenosine + L-Homoserine -> H2O + S-Adenosyl-L-methionine in the cytosol. S-Adenosyl-L-methionine hydrolase (EC 3.3.1.2), no gene assigned.
- NAD + TTP <-> NADP + H+ + dTDP in the cytosol. NAD kinase (dTTP) (EC 2.7.1.23), encoded by IM45_RS03365.
- 24 UDP-N-acetylglucosamine + Palmitoyllipoteichoic acid (n=24), linked, unsubstituted <-> 24 UDP + Palmitoyllipoteichoic acid (n=24), linked, N-acetyl-D-glucosamine in the cytosol. palmitoyl-lipoteichoic acid synthesis (n=24), linked, N-acetylglucosamine substituted (EC 2.7.8.-), encoded by IM45_RS01090.
- H2O + gly-pro-L -> Glycine + L-Proline in the cytosol. methionyl aminopeptidase, encoded by IM45_RS02920 or IM45_RS01630.
- CO2 + Acetyl-CoA + H+ + Reducedferredoxin <-> CoA + Pyruvate + Oxidizedferredoxin in the cytosol. pyruvate ferredoxin oxidoreductase (EC 1.2.7.1), encoded by IM45_RS02330.
- Pyruvate + 2-Hydroxyethyl-ThPP -> TPP + ALCTT in the cytosol. 2-Acetolactate pyruvate-lyase (carboxylating) (EC 2.2.1.6), no gene assigned.
- 24 UDP-N-acetylglucosamine + Anteisopentadecanoyllipoteichoic acid (n=24), linked, unsubstituted <-> 24 UDP + Anteisopentadecanoyllipoteichoic acid (n=24), linked, N-acetyl-D-glucosamine in the cytosol. anteisopentadecanoyl-lipoteichoic acid synthesis (n=24), linked, N-acetylglucosamine substituted (EC 2.7.8.-), encoded by IM45_RS01090.
- ATP + H2CO3 + AIR -> ADP + Phosphate + H+ + 5'-Phosphoribosyl-4-carboxy-5-aminoimidazole in the cytosol. NCAIR synthetase and NCAIR mutase, encoded by IM45_RS00670 and IM45_RS00675.
- NADH + H+ + 14-methyl-trans-pentadec-2-enoyl-ACP -> NAD + 14-methyl-pentadecanoyl-ACP in the cytosol. 14-methyl-trans-pentadec-2-enoyl-ACP:NAD+ oxidoreductase (A-specific) (EC 1.3.1.0), encoded by IM45_RS01685.
- H2O + AIR <-> 0.5 O2 + Phosphate + H+ + Glycolaldehyde + Toxopyrimidine in the cytosol. 4-amino-5-hydroxymethyl-2-methylpyrimidine synthetase, encoded by IM45_RS00235.
- Acetyl-CoA + Carboxybiotin-carboxyl-carrier protein -> Malonyl-CoA + Holo-[carboxylase] in the cytosol. Acetyl-CoA:carbon-dioxide ligase (ADP-forming) (EC 6.4.1.2), encoded by IM45_RS03000 and IM45_RS02045.
- NADH + H+ + 10-methyl-trans-undec-2-enoyl-ACP -> NAD + 10-methyl-undecanoyl-ACP in the cytosol. 10-methyl-trans-undec-2-enoyl-ACP:NAD+ oxidoreductase (A-specific) (EC 1.3.1.0), encoded by IM45_RS01685.
- Malonyl-acyl-carrierprotein- + 10-methyl-undecanoyl-ACP -> CO2 + ACP + 12-methyl-3-oxo-tridecanoyl-ACP in the cytosol. 10-methyl-undecanoyl-ACP:malonyl-[acyl-carrier-protein] C-acyltransferase (decarboxylating) (EC 2.3.1.0), encoded by IM45_RS02425.
- NADPH + H+ + 12-methyl-3-oxo-tridecanoyl-ACP <-> NADP + 12-methyl-3-hydroxy-tridecanoyl-ACP in the cytosol. 12-methyl-3-oxo-tridecanoyl-ACP:NADP+ oxidoreductase (EC 1.1.1.0), encoded by IM45_RS02415.
- NADH + H+ + 6-methyl-trans-hept-2-enoyl-ACP -> NAD + 6-methyl-heptanoyl-ACP in the cytosol. 6-methyl-trans-hept-2-enoyl-ACP:NAD+ oxidoreductase (A-specific) (EC 1.3.1.0), encoded by IM45_RS01685.
- Malonyl-acyl-carrierprotein- + 6-methyl-heptanoyl-ACP -> CO2 + ACP + 8-methyl-3-oxo-nonanoyl-ACP in the cytosol. 6-methyl-heptanoyl-ACP:malonyl-[acyl-carrier-protein] C-acyltransferase (decarboxylating) (EC 2.3.1.0), encoded by IM45_RS02425.
- NADPH + H+ + 8-methyl-3-oxo-nonanoyl-ACP <-> NADP + 8-methyl-3-hydroxy-nonanoyl-ACP in the cytosol. 8-methyl-3-oxo-nonanoyl-ACP:NADP+ oxidoreductase (EC 1.1.1.0), encoded by IM45_RS02415.
- H+ + dATP + GMP <-> GDP + dADP in the cytosol. guanylate kinase (GMP:dATP), encoded by IM45_RS00620.
- -> RNA transcription in the cytosol. RNA transcription, encoded by IM45_RS01600 and IM45_RS01140 and IM45_RS03390 and IM45_RS02770 and IM45_RS01980 and IM45_RS03420 and IM45_RS03485 and IM45_RS00755 and IM45_RS02775.
- H2O + Ala-Leu -> L-Alanine + L-Leucine in the cytosol. aminopeptidase (EC 3.4.13.18), encoded by IM45_RS02920 or IM45_RS01630.
- O2 + 2-Octaprenyl-6-methoxyphenol -> H2O + 2-Octaprenyl-6-methoxy-1,4-benzoquinone in the cytosol. 2-octaprenyl-6-methoxyphenol hydroxylase, encoded by IM45_RS03580.
- -> Protein biosynthesis in the cytosol. Protein biosynthesis, encoded by IM45_RS01925 and IM45_RS00465 and IM45_RS01950 and IM45_RS01970 and IM45_RS02585 and IM45_RS03545 and IM45_RS01940 and IM45_RS03465 and IM45_RS01870 and IM45_RS03080 and IM45_RS01905 and IM45_RS03400 and IM45_RS02610 and IM45_RS01915 and IM45_RS01880 and IM45_RS00880 and IM45_RS01945 and IM45_RS02720 and IM45_RS01885 and IM45_RS01965 and IM45_RS01865 and IM45_RS00195 and IM45_RS02765 and IM45_RS02310 and IM45_RS00750 and IM45_RS03165 and IM45_RS00840 and IM45_RS02595 and IM45_RS02755 and IM45_RS02725 and IM45_RS03160 and IM45_RS00190 and IM45_RS02925 and IM45_RS02760 and IM45_RS00045 and IM45_RS02600 and IM45_RS01325 and IM45_RS01790 and IM45_RS01910 and IM45_RS03615 and IM45_RS01805 and IM45_RS01855 and IM45_RS00685 and IM45_RS01180 and IM45_RS01900 and IM45_RS01850 and IM45_RS01135 and IM45_RS00125 and IM45_RS00995 and IM45_RS01920 and IM45_RS01575 and IM45_RS02210 and IM45_RS01960 and IM45_RS01620 and IM45_RS03070 and IM45_RS02525 and IM45_RS01875 and IM45_RS01860 and IM45_RS02435 and IM45_RS00990 and IM45_RS03540 and IM45_RS00905 and IM45_RS01150 and IM45_RS02275 and IM45_RS01975 and IM45_RS03175 and IM45_RS00585 and IM45_RS01895 and IM45_RS02590 and IM45_RS01985 and IM45_RS01930 and IM45_RS01935 and IM45_RS01890.
- Acetyl-CoA + dTDP-4-amino-4,6-dideoxy-D-glucose -> CoA + H+ + dTDP-4-acetamido-4,6-dideoxy-D-galactose in the cytosol. dTDP-4-amino-4,6-dideoxy-D-glucose acetyltransferase, encoded by IM45_RS01065.
- H2O + Adenosine 3-5-bisphosphate -> Phosphate + AMP in the cytosol. Adenosine 3',5'-bisphosphate 3'-phosphohydrolase (EC 3.1.3.7), encoded by IM45_RS03155.
- hexadecanoyl-acp + Malonyl-acyl-carrierprotein- -> CO2 + ACP + 3-Oxooctodecanoyl-ACP in the cytosol. 3-Oxooctodecanoyl-ACP:malonyl-[acyl-carrier-protein] C-acyltransferase (decarboxylating) (EC 2.3.1.0), encoded by IM45_RS02425.
- NADPH + H+ + 3-Oxooctodecanoyl-ACP <-> NADP + 3-Hydroxyoctodecanoyl-ACP in the cytosol. 3-Hydroxyoctodecanoyl-ACP:NADP+ oxidoreductase (EC 1.1.1.0), encoded by IM45_RS02415.
- 24 UDP-N-acetylglucosamine + Isopentadecanoyllipoteichoic acid (n=24), linked, unsubstituted <-> 24 UDP + Isopentadecanoyllipoteichoic acid (n=24), linked, N-acetyl-D-glucosamine in the cytosol. isopentadecanoyl-lipoteichoic acid synthesis (n=24), linked, N-acetylglucosamine substituted (EC 2.7.8.-), encoded by IM45_RS01090.
- H2O + 5-Hydroxyisourate -> CO2 + H+ + (R)-Allantoin in the cytosol. rxn04132, no gene assigned.
- 24 UDP-N-acetylglucosamine + Isoheptadecanoyllipoteichoic acid (n=24), linked, unsubstituted <-> 24 UDP + Isoheptadecanoyllipoteichoic acid (n=24), linked, N-acetyl-D-glucosamine in the cytosol. isoheptadecanoyl-lipoteichoic acid synthesis (n=24), linked, N-acetylglucosamine substituted (EC 2.7.8.-), encoded by IM45_RS01090.
- NADH + H+ + 4-methyl-trans-pent-2-enoyl-ACP -> NAD + 4-methyl-pentanoyl-ACP in the cytosol. 4-methyl-trans-pent-2-enoyl-ACP:NAD+ oxidoreductase (A-specific) (EC 1.3.1.0), encoded by IM45_RS01685.
- Malonyl-acyl-carrierprotein- + 4-methyl-pentanoyl-ACP -> CO2 + ACP + 6-methyl-3-oxo-heptanoyl-ACP in the cytosol. 4-methyl-pentanoyl-ACP:malonyl-[acyl-carrier-protein] C-acyltransferase (decarboxylating) (EC 2.3.1.0), encoded by IM45_RS02425.
- NADPH + H+ + 6-methyl-3-oxo-heptanoyl-ACP <-> NADP + 6-methyl-3-hydroxy-heptanoyl-ACP in the cytosol. 6-methyl-3-oxo-heptanoyl-ACP:NADP+ oxidoreductase (EC 1.1.1.0), encoded by IM45_RS02415.
- NADH + H+ + 12-methyl-trans-tridec-2-enoyl-ACP -> NAD + 12-methyl-tridecanoyl-ACP in the cytosol. 12-methyl-trans-tridec-2-enoyl-ACP:NAD+ oxidoreductase (A-specific) (EC 1.3.1.0), encoded by IM45_RS01685.
- Malonyl-acyl-carrierprotein- + 12-methyl-tridecanoyl-ACP -> CO2 + ACP + 14-methyl-3-oxo-pentadecanoyl-ACP in the cytosol. 12-methyl-tridecanoyl-ACP:malonyl-[acyl-carrier-protein] C-acyltransferase (decarboxylating) (EC 2.3.1.0), encoded by IM45_RS02425.
- NADPH + H+ + 14-methyl-3-oxo-pentadecanoyl-ACP <-> NADP + 14-methyl-3-hydroxy-pentadecanoyl-ACP in the cytosol. 14-methyl-3-oxo-pentadecanoyl-ACP:NADP+ oxidoreductase (EC 1.1.1.0), encoded by IM45_RS02415.
- H+ + Glycerol-3-phosphate + Palmitoyl-CoA -> CoA + 1-hexadecanoyl-sn-glycerol 3-phosphate in the cytosol. glycerol-3-phosphate: acyl-coa acyltransferase (16:0) (EC 2.3.1.15), encoded by IM45_RS00120 or IM45_RS02430.
- Palmitoyl-CoA + 1-hexadecanoyl-sn-glycerol 3-phosphate -> CoA + 1,2-dihexadecanoyl-sn-glycerol 3-phosphate in the cytosol. palmitoyl-1-acylglycerol-3-phosphate O-acyltransferase (EC 2.3.1.51), encoded by IM45_RS03440.
- D-glucose-6-phosphate <-> D-fructose-6-phosphate in the cytosol. D-glucose-6-phosphate aldose-ketose-isomerase (EC 5.3.1.9), encoded by IM45_RS00055.
- 24 UDP-N-acetylglucosamine + Stearoyllipoteichoic acid (n=24), linked, unsubstituted <-> 24 UDP + Stearoyllipoteichoic acid (n=24), linked, N-acetyl-D-glucosamine in the cytosol. stearoyl-lipoteichoic acid synthesis (n=24), linked, N-acetylglucosamine substituted (EC 2.7.8.-), encoded by IM45_RS01090.
- NAD + Dihydrolipoamide <-> NADH + H+ + Lipoamide in the cytosol. Dihydrolipoamide:NAD+ oxidoreductase (EC 1.8.1.4), encoded by IM45_RS02810.
- 24 UDP-N-acetylglucosamine + Isohexadecanoyllipoteichoic acid (n=24), linked, unsubstituted <-> 24 UDP + Isohexadecanoyllipoteichoic acid (n=24), linked, N-acetyl-D-glucosamine in the cytosol. isohexadecanoyl-lipoteichoic acid synthesis (n=24), linked, N-acetylglucosamine substituted (EC 2.7.8.-), encoded by IM45_RS01090.
- NADH + H+ + 8-methyl-trans-non-2-enoyl-ACP -> NAD + 8-methyl-nonanoyl-ACP in the cytosol. 8-methyl-trans-non-2-enoyl-ACP:NAD+ oxidoreductase (A-specific) (EC 1.3.1.0), encoded by IM45_RS01685.
- Malonyl-acyl-carrierprotein- + 8-methyl-nonanoyl-ACP -> CO2 + ACP + 10-methyl-3-oxo-undecanoyl-ACP in the cytosol. 8-methyl-nonanoyl-ACP:malonyl-[acyl-carrier-protein] C-acyltransferase (decarboxylating) (EC 2.3.1.0), encoded by IM45_RS02425.
- NADPH + H+ + 10-methyl-3-oxo-undecanoyl-ACP <-> NADP + 10-methyl-3-hydroxy-undecanoyl-ACP in the cytosol. 10-methyl-3-oxo-undecanoyl-ACP:NADP+ oxidoreductase (EC 1.1.1.0), encoded by IM45_RS02415.
- H2O + 5-Hydroxyisourate -> CO2 + H+ + Allantoin in the cytosol. rxn04133, no gene assigned.
- 24 UDP-N-acetylglucosamine + Myristoyllipoteichoic acid (n=24), linked, unsubstituted <-> 24 UDP + Myristoyllipoteichoic acid (n=24), linked, N-acetyl-D-glucosamine in the cytosol. myristoyl-lipoteichoic acid synthesis (n=24), linked, N-acetylglucosamine substituted (EC 2.7.8.-), encoded by IM45_RS01090.
- H2O + Cystathionine -> NH3 + Pyruvate + Homocysteine in the cytosol. Cystathionine L-homocysteine-lyase (deaminating) (EC 4.4.1.8), encoded by IM45_RS03005.
- NADH + H+ + trans-Octodec-2-enoyl-ACP -> NAD + Octodecanoyl-ACP in the cytosol. trans-Octodec-2-enoyl-ACP:NAD+ oxidoreductase (A-specific) (EC 1.3.1.0), encoded by IM45_RS01685.
- 24 UDP-N-acetylglucosamine + Isotetradecanoyllipoteichoic acid (n=24), linked, unsubstituted <-> 24 UDP + Isotetradecanoyllipoteichoic acid (n=24), linked, N-acetyl-D-glucosamine in the cytosol. isotetradecanoyl-lipoteichoic acid synthesis (n=24), linked, N-acetylglucosamine substituted (EC 2.7.8.-), encoded by IM45_RS01090.
- 2 H2O + 2 Tiglyl-CoA -> O2 + 2 2-Methylbutyryl-CoA in the cytosol. (S)-2-methylbutanoyl-CoA:oxygen 2,3-oxidoreductase (EC 1.3.99.2), no gene assigned.
- 2-Oxobutyrate + 2-Hydroxyethyl-ThPP -> TPP + 2-Aceto-2-hydroxybutanoate in the cytosol. (S)-2-Aceto-2-hydroxybutanoate pyruvate-lyase (carboxylating) (EC 2.2.1.6), no gene assigned.
- 2 O2 + 2 H+ + CoproporphyrinogenIII -> 2 CO2 + 2 H2O2 + ProtoporphyrinogenIX in the cytosol. coproporphyrinogen oxidase, no gene assigned.
- 2-Oxoglutarate + H+ + Isochorismate -> CO2 + Pyruvate + SHCHC in the cytosol. menaquinone biosynthesis protein-related (EC 2.5.1.64, 4.1.1.71, 4.1.3.-), no gene assigned.
- H2O2 + trdrd -> 2 H2O + trdox in the cytosol. hydrogen peroxide reductase (thioredoxin) (EC 1.11.1.-), encoded by IM45_RS01100.
- H2O + NH3 + Acetylphosphate + trdox -> Phosphate + Glycine + H+ + trdrd in the cytosol. acetyl-phosphate ammonia:thioredoxin disulfide oxidoreductase(glycine-forming) (EC 1.21.4.2), no gene assigned.